EMBL GEMs Virgibacillus alimentarius J18T: Purine metabolism
Organism: Virgibacillus alimentarius J18T
3 reactions and 2 genes.
The model file names no subsystems; reactions are grouped by the subsystem or pathway that their identifiers have in BiGG, VMH, KEGG or MetaCyc, so a group may be only a fragment of its pathway.

1. Allantoin transport in via proton symport (ALLTNt2r)
   Allantoin [extracellular space] + H+ [extracellular space] <=> Allantoin [cytosol] + H+ [cytosol]

2. Gnnuc (GNNUC), EC 3.2.2.8
   Guanosine + H2O => Guanine + D-Ribose  (cytosol)
   Genes: WP_029270432.1

3. Nucleoside diphosphate kinase  ATPIDP (NDPK9), EC 2.7.4.6
   ATP + IDP => ADP + ITP  (cytosol)
   Genes: WP_029267870.1

Genes: WP_029270432.1, WP_029267870.1